# Corynebacterium renale NCTC7448

Carbohydrate-active enzymes of this genome, by CAZy family (locus or protein name [GenBank protein]).
Taxonomy ID: 1724
Lineage: cellular organisms; Bacteria; Bacillati; Actinomycetota; Actinomycetes; Mycobacteriales; Corynebacteriaceae; Corynebacterium
Glycoside Hydrolases (GH) in 11 proteins; GlycosylTransferases (GT) in 33 proteins; Carbohydrate Esterases (CE) in 4 proteins

GH2
  NCTC7448_00860 (UidA) [SQI22989.1]
GH3
  NCTC7448_00592 (Naga2) [SQI22017.1]
  NCTC7448_01445 (BglX) [SQI24383.1]
GH15
  NCTC7448_00711 [SQI22154.1]
GH25
  NCTC7448_01080 (AcM) [SQI23524.1]
GH32
  NCTC7448_01654 (SacA) [SQI25509.1]
GH76
  NCTC7448_00508 [SQI21656.1]
GH183
  NCTC7448_00740 [SQI22222.1]
GHnc
  NCTC7448_01461 (RpfA) [SQI24423.1]
  NCTC7448_01582 (LpqU) [SQI25292.1]
  NCTC7448_01477 [SQI24457.1]
GT2
  NCTC7448_00958 (fragment) [SQI23232.1]
  NCTC7448_01095 [SQI23539.1]
  NCTC7448_00923 (Glft1) [SQI23150.1]
  NCTC7448_01094 [SQI23538.1]
  NCTC7448_01374 (WbbL) [SQI24130.1]
  NCTC7448_00626 (GlfT) [SQI22056.1]
  NCTC7448_01127 (PgaC) [SQI23571.1]
  NCTC7448_00955 (HyaD) [SQI23178.1]
  NCTC7448_01898 (Ppm1) [SQI26015.1]
  NCTC7448_00525 [SQI21870.1]
GT4
  NCTC7448_00601 (PimB) [SQI22028.1]
  NCTC7448_02033 (PimA) [SQI26159.1]
  NCTC7448_01118 [SQI23562.1]
  NCTC7448_00961 [SQI23237.1]
  NCTC7448_00962 [SQI23238.1]
  NCTC7448_01187 (MgtA) [SQI23631.1]
  NCTC7448_01119 (Msha_1) [SQI23563.1]
  NCTC7448_01129 (Msha_2) [SQI23573.1]
  NCTC7448_00034 (Pimb') [SQI18879.1]
GT20
  NCTC7448_00419 (OtsA) [SQI21276.1]
GT28
  NCTC7448_00009 (MurG) [SQI18749.1]
GT39
  NCTC7448_01515 [SQI25216.1]
GT51
  NCTC7448_01003 (MrcB) [SQI23310.1]
  NCTC7448_00719 (PonA) [SQI22168.1]
GT53
  NCTC7448_00914 (EmbC) [SQI23141.1]
GT81
  NCTC7448_01650 (CrtQ) [SQI25505.1]
GT85
  NCTC7448_00915 (AftA) [SQI23142.1]
GT87
  NCTC7448_00029 (fragment) [SQI18863.1]
  NCTC7448_01753 [SQI25636.1]
GT89
  NCTC7448_00623 (AftB) (fragment) [SQI22053.1]
GT119
  NCTC7448_00010 (Ftsw_1) [SQI18750.1]
  NCTC7448_00848 (Ftsw_2) [SQI22819.1]
GTnc
  NCTC7448_00960 [SQI23236.1]
CE1
  NCTC7448_00622 (FbpC) [SQI22052.1]
  NCTC7448_00621 (Fbpa_1) [SQI22051.1]
CE14
  NCTC7448_01639 (Mshb_2) [SQI25493.1]
  NCTC7448_01596 (Mshb_1) [SQI25306.1]